Heparin biosynthesis in Jacana jacana

Class: Glycan metabolism. Proteins placed by automatic annotation (unreviewed entries).

Member: heparosan-N-sulfate-glucuronate 5-epimerase (EC 5.1.3.17). Genes: Glce (JACJAC_R03693, A0A7L2Y9C3)
  [heparosan-N-sulfate](n) = [heparan-N-sulfate](n) [RHEA:20197]
Member: [heparan sulfate]-glucosamine N-sulfotransferase (EC 2.8.2.8). Genes: Ndst1 (JACJAC_R07020, A0A7L2Z1L8)
  alpha-D-glucosaminyl-[heparan sulfate](n) + 3'-phosphoadenylyl sulfate = N-sulfo-alpha-D-glucosaminyl-[heparan sulfate](n) + adenosine 3',5'-bisphosphate + 2 H(+) [RHEA:21980]
Other members. Genes: Ndst2 (JACJAC_R07359, A0A7L2Z4G2)
